UMP biosynthesis via salvage pathway in Kibdelosporangium phytohabitans

Class: Pyrimidine metabolism. Proteins placed by automatic annotation (unreviewed entries).

Sub-pathway: UMP from uracil
Step 1 of 1: uracil phosphoribosyltransferase (EC 2.4.2.9). Genes: upp (AOZ06_48640, A0A0N9IB64)
  UMP + diphosphate = 5-phospho-alpha-D-ribose 1-diphosphate + uracil [RHEA:13017]
